# Biosynthesis of siderophore group nonribosomal peptides - Staphylococcus lugdunensis HKU09-01
KEGG pathway slg01053
Organism: Staphylococcus lugdunensis HKU09-01 (Prokaryotes > Bacteria > Bacilli > Staphylococcus)
Projected from a reference pathway through KEGG orthologs, so not all of it need apply to this organism.
Class: Metabolism > Metabolism of terpenoids and polyketides

[Reactions]
* Chorismate <=> Isochorismate (R01717, EC 5.4.4.2). Catalysed by menaquinone-specific isochorismate synthase: SLGD_01830.

[Other genes on the map]
* SLGD_01930: 2,3-dihydroxybenzoate-AMP ligase [K04783; EC 6.3.2.-]
* SLGD_01929: hypothetical protein [K04784]
